MMR

Organism: Plasmodium falciparum
Source: Reactome R-PFA-5358508; GO: mismatch repair (GO:0006298)

Inferred computationally, by protein orthology, from the curated human pathway; names of forms and residue numbers follow that pathway's proteins.

References, PMID: 18157157, 19138690, 23545421, 23572416, 20725617, 10072354, 16464007

Part of: DNA Repair
Sub-pathways:
- Mismatch repair (MMR) directed by MSH2:MSH3 (MutSbeta)
- Mismatch repair (MMR) directed by MSH2:MSH6 (MutSalpha)

Participating genes (sub-pathways included) (7): PCNA1, PF3D7_0505500, PF3D7_0725000, PF3D7_0726300, PF3D7_1117800, PF3D7_1304100, PF3D7_1427500